AGORA2 Jonquetella anthropi DSM 22815: Transport, periplasmatic (part 2 of 2)
Organism: Jonquetella anthropi DSM 22815
259 reactions.
Reactions are grouped by the subsystem they have in other AGORA2 strains.

128. Hg2+ diffusion extracellular to periplasm (HG2tex)
   Hg2+ [extracellular] <-> Hg2+ [periplasm]

129. L-histidine diffusion extracellular to periplasm (HIS_Ltex)
   L-histidine [extracellular] <-> L-histidine [periplasm]

130. L-histidine reversible transport via proton symport, periplasmatic (HISt2rpp)
   H+ [periplasm] + L-histidine [periplasm] <-> H+ [cytoplasm] + L-histidine [cytoplasm]

131. Hypoxanthine diffusion extracellular to periplasm (HXANtex)
   Hypoxanthine [extracellular] <-> Hypoxanthine [periplasm]

132. Hypoxanthine Transport, periplasmatic (HYXNtpp)
   Hypoxanthine [periplasm] <-> Hypoxanthine [cytoplasm]

133. proton diffusion extracellular to periplasm (Htex)
   H+ [extracellular] <-> H+ [periplasm]

134. L-isoleucine diffusion extracellular to periplasm (ILE_Ltex)
   L-isoleucine [extracellular] <-> L-isoleucine [periplasm]

135. L-isoleucine transport via ABC system, periplasmatic (ILEabcpp)
   ATP [cytoplasm] + H2O [cytoplasm] + L-isoleucine [periplasm] -> ADP [cytoplasm] + H+ [cytoplasm] + L-isoleucine [cytoplasm] + phosphate [cytoplasm]

136. Isethionic acid diffusion extracellular to periplasm (ISETACtex)
   Isethionic acid [extracellular] <-> Isethionic acid [periplasm]

137. isethionate transport via ABC system, periplasmatic (ISETACabcpp)
   ATP [cytoplasm] + H2O [cytoplasm] + Isethionic acid [periplasm] -> ADP [cytoplasm] + H+ [cytoplasm] + Isethionic acid [cytoplasm] + phosphate [cytoplasm]

138. Isobutyrate, 2-Methylpropanoate diffusion extracellular to periplasm (ISOBUTtex)
   Isobutyrate, 2-Methylpropanoate [extracellular] <-> Isobutyrate, 2-Methylpropanoate [periplasm]

139. Isobutyrate transport via proton symport, periplasmatic (ISOBUTt2rpp)
   H+ [periplasm] + Isobutyrate, 2-Methylpropanoate [periplasm] <-> H+ [cytoplasm] + Isobutyrate, 2-Methylpropanoate [cytoplasm]

140. Isocaproate diffusion extracellular to periplasm (ISOCAPRtex)
   Isocaproate [extracellular] <-> Isocaproate [periplasm]

141. Isocaproate transport via proton symport, periplasmatic (ISOCAPRt2rpp)
   H+ [periplasm] + Isocaproate [periplasm] <-> H+ [cytoplasm] + Isocaproate [cytoplasm]

142. Isovalerate, 3-Methylbutanoate diffusion extracellular to periplasm (ISOVALtex)
   Isovalerate, 3-Methylbutanoate [extracellular] <-> Isovalerate, 3-Methylbutanoate [periplasm]

143. Isovalerate transport via proton symport, periplasmatic (ISOVALt2rpp)
   H+ [periplasm] + Isovalerate, 3-Methylbutanoate [periplasm] <-> H+ [cytoplasm] + Isovalerate, 3-Methylbutanoate [cytoplasm]

144. potassium diffusion extracellular to periplasm (Ktex)
   potassium [extracellular] <-> potassium [periplasm]

145. potassium transport via uniport reversible (facilitated diffusion), periplasmatic (Kt1rpp)
   potassium [periplasm] <-> potassium [cytoplasm]

146. potassium proton antiporter irreversible, periplasmatic (Kt3pp)
   H+ [periplasm] + potassium [cytoplasm] -> H+ [cytoplasm] + potassium [periplasm]

147. D-lactate diffusion extracellular to periplasm (LAC_Dtex)
   D-lactate [extracellular] <-> D-lactate [periplasm]

148. D-Lactate Transport via Proton Symport, periplasmatic (D_LACt2pp)
   H+ [periplasm] + D-lactate [periplasm] <-> H+ [cytoplasm] + D-lactate [cytoplasm]

149. L-lactate diffusion extracellular to periplasm (LAC_Ltex)
   L-lactate [extracellular] <-> L-lactate [periplasm]

150. L-Lactate Reversible Transport via Proton Symport, periplasmatic (L_LACt2rpp)
   H+ [periplasm] + L-lactate [periplasm] <-> H+ [cytoplasm] + L-lactate [cytoplasm]

151. L-cysteate(1-) diffusion extracellular to periplasm (LCYSTtex)
   L-cysteate(1-) [extracellular] <-> L-cysteate(1-) [periplasm]

152. L-cysteate transport via ABC system, periplasmatic (LCYSTabcpp)
   L-cysteate(1-) [periplasm] + ATP [cytoplasm] + H2O [cytoplasm] -> L-cysteate(1-) [cytoplasm] + ADP [cytoplasm] + H+ [cytoplasm] + phosphate [cytoplasm]

153. L-leucine diffusion extracellular to periplasm (LEU_Ltex)
   L-leucine [extracellular] <-> L-leucine [periplasm]

154. L-leucine transport via ABC system, periplasmatic (LEUabcpp)
   ATP [cytoplasm] + H2O [cytoplasm] + L-leucine [periplasm] -> ADP [cytoplasm] + H+ [cytoplasm] + L-leucine [cytoplasm] + phosphate [cytoplasm]

155. L-leucine reversible transport via proton symport, periplasmatic (LEUt2rpp)
   H+ [periplasm] + L-leucine [periplasm] <-> H+ [cytoplasm] + L-leucine [cytoplasm]

156. L-lysine diffusion extracellular to periplasm (LYS_Ltex)
   L-lysine [extracellular] <-> L-lysine [periplasm]

157. L-lysine transport out via proton antiport reversible, periplasmatic (LYSt3rpp)
   H+ [periplasm] + L-lysine [cytoplasm] <-> H+ [cytoplasm] + L-lysine [periplasm]

158. Maltohexaose diffusion extracellular to periplasm (MALTHXtex)
   Maltohexaose [extracellular] <-> Maltohexaose [periplasm]

159. maltohexaose transport via ABC system, periplasmatic (MALTHXabcpp)
   ATP [cytoplasm] + H2O [cytoplasm] + Maltohexaose [periplasm] -> ADP [cytoplasm] + H+ [cytoplasm] + Maltohexaose [cytoplasm] + phosphate [cytoplasm]

160. maltotriose diffusion extracellular to periplasm (MALTTRtex)
   maltotriose [extracellular] <-> maltotriose [periplasm]

161. Maltotriose transport via ABC system, periplasmatic (MALTTRabcpp), EC 3.6.3
   ATP [cytoplasm] + H2O [cytoplasm] + maltotriose [periplasm] -> ADP [cytoplasm] + H+ [cytoplasm] + maltotriose [cytoplasm] + phosphate [cytoplasm]

162. Maltose diffusion extracellular to periplasm (MALTtex)
   Maltose [extracellular] <-> Maltose [periplasm]

163. maltose transport via ABC system, periplasmatic (MALTabcpp), EC 3.6.3.19
   ATP [cytoplasm] + H2O [cytoplasm] + Maltose [periplasm] -> ADP [cytoplasm] + H+ [cytoplasm] + Maltose [cytoplasm] + phosphate [cytoplasm]

164. maltose transport via PEP:Pyr PTS, periplasmatic (MALTptspp)
   Maltose [periplasm] + Phosphoenolpyruvate [cytoplasm] -> Maltose 6-phosphate [cytoplasm] + Pyruvate [cytoplasm]

165. D-Mannose diffusion extracellular to periplasm (MANtex)
   D-Mannose [extracellular] <-> D-Mannose [periplasm]

166. D-mannose transport via PEP:Pyr PTS, periplasmatic (MANptspp)
   D-Mannose [periplasm] + Phosphoenolpyruvate [cytoplasm] -> D-Mannose 6-phosphate [cytoplasm] + Pyruvate [cytoplasm]

167. L-methionyl-L-alanine diffusion extracellular to periplasm (METALAtex)
   L-methionyl-L-alanine [extracellular] <-> L-methionyl-L-alanine [periplasm]

168. L-methionyl-L-alanine transport via ABC system, periplasmatic (METALAabcpp)
   ATP [cytoplasm] + H2O [cytoplasm] + L-methionyl-L-alanine [periplasm] -> ADP [cytoplasm] + H+ [cytoplasm] + L-methionyl-L-alanine [cytoplasm] + phosphate [cytoplasm]

169. L-methionine diffusion extracellular to periplasm (MET_Ltex)
   L-methionine [extracellular] <-> L-methionine [periplasm]

170. L-methionine reversible transport via proton symport, periplasmatic (METt2rpp)
   H+ [periplasm] + L-methionine [periplasm] <-> H+ [cytoplasm] + L-methionine [cytoplasm]

171. magnesium diffusion extracellular to periplasm (MG2tex)
   magnesium [extracellular] <-> magnesium [periplasm]

172. magnesium transport via ABC system, periplasmatic (MG2abcpp)
   ATP [cytoplasm] + H2O [cytoplasm] + magnesium [periplasm] -> ADP [cytoplasm] + H+ [cytoplasm] + magnesium [cytoplasm] + phosphate [cytoplasm]

173. Mn2+ diffusion extracellular to periplasm (MN2tex)
   Mn2+ [extracellular] <-> Mn2+ [periplasm]

174. manganese transport via ABC system, periplasmatic (MNabcpp)
   ATP [cytoplasm] + H2O [cytoplasm] + Mn2+ [periplasm] -> ADP [cytoplasm] + H+ [cytoplasm] + Mn2+ [cytoplasm] + phosphate [cytoplasm]

175. D-Mannitol diffusion extracellular to periplasm (MNLtex)
   D-Mannitol [extracellular] <-> D-Mannitol [periplasm]

176. mannitol transport via PEP:Pyr PTS, periplasmatic (MNLptspp)
   D-Mannitol [periplasm] + Phosphoenolpyruvate [cytoplasm] -> D-Mannitol 1-phosphate [cytoplasm] + Pyruvate [cytoplasm]

177. 3-(n-Morpholino)Propanesulfonic Acid diffusion extracellular to periplasm (MOPStex)
   3-(n-Morpholino)Propanesulfonic Acid [extracellular] <-> 3-(n-Morpholino)Propanesulfonic Acid [periplasm]

178. MOPS transport via ABC system, periplasmatic (MOPSabcpp)
   ATP [cytoplasm] + H2O [cytoplasm] + 3-(n-Morpholino)Propanesulfonic Acid [periplasm] -> ADP [cytoplasm] + H+ [cytoplasm] + 3-(n-Morpholino)Propanesulfonic Acid [cytoplasm] + phosphate [cytoplasm]

179. Menaquinone 7 diffusion extracellular to periplasm (MQN7tex)
   Menaquinone 7 [extracellular] <-> Menaquinone 7 [periplasm]

180. Menaquinone secretion (menaquinone 7), periplasmatic (MK7tepp)
   Menaquinone 7 [periplasm] -> Menaquinone 7 [cytoplasm]

181. methanesulfonate diffusion extracellular to periplasm (MSO3tex)
   methanesulfonate [extracellular] <-> methanesulfonate [periplasm]

182. methanesulfonate transport via ABC system (periplasm), periplasmatic (MSO3abcpp)
   ATP [cytoplasm] + H2O [cytoplasm] + methanesulfonate [periplasm] -> ADP [cytoplasm] + H+ [cytoplasm] + methanesulfonate [cytoplasm] + phosphate [cytoplasm]

183. Sodium diffusion extracellular to periplasm (NA1tex)
   Sodium [extracellular] <-> Sodium [periplasm]

184. Nicotinate diffusion extracellular to periplasm (NACtex)
   Nicotinate [extracellular] <-> Nicotinate [periplasm]

185. Uptake of Nicotinic Acid , periplasmatic (NACUPpp)
   Nicotinate [periplasm] -> Nicotinate [cytoplasm]

186. Sodium Proton Antiporter (H:Na Is 1:1), periplasmatic (NAt3_1pp)
   H+ [periplasm] + Sodium [cytoplasm] <-> H+ [cytoplasm] + Sodium [periplasm]

187. Transport of Ammonium ion, periplasmatic (NH4tbpp)
   Ammonium [periplasm] <-> Ammonium [cytoplasm]

188. Ammonium diffusion extracellular to periplasm (NH4tex)
   Ammonium [extracellular] <-> Ammonium [periplasm]

189. Nitrate diffusion extracellular to periplasm (NO3tex)
   Nitrate [extracellular] <-> Nitrate [periplasm]

190. nitrate transport via ABC system, periplasmatic (NO3abcpp), EC 3.6.3.26
   ATP [cytoplasm] + H2O [cytoplasm] + Nitrate [periplasm] -> ADP [cytoplasm] + H+ [cytoplasm] + Nitrate [cytoplasm] + phosphate [cytoplasm]

191. O2 transport in via diffusion, periplasmatic (O2t5ipp)
   O2 [periplasm] -> O2 [cytoplasm]

192. O2 diffusion extracellular to periplasm (O2tex)
   O2 [extracellular] <-> O2 [periplasm]

193. octadecanoate (n-C18:0) diffusion extracellular to periplasm (OCDCAtex)
   octadecanoate (n-C18:0) [extracellular] <-> octadecanoate (n-C18:0) [periplasm]

194. Octadecanoate transport via proton symport, periplasmatic (OCDCAt2pp)
   H+ [periplasm] + octadecanoate (n-C18:0) [periplasm] -> H+ [cytoplasm] + octadecanoate (n-C18:0) [cytoplasm]

195. phenylacetate diffusion extracellular to periplasm (PACtex)
   phenylacetate [extracellular] <-> phenylacetate [periplasm]

196. phenylacetate transport in via proton symporter, periplasmatic (PACt2rpp)
   H+ [periplasm] + phenylacetate [periplasm] <-> H+ [cytoplasm] + phenylacetate [cytoplasm]

197. Lead diffusion extracellular to periplasm (PBtex)
   Lead [extracellular] <-> Lead [periplasm]

198. Lead (Pb+2) ABC transporter, periplasmatic (PBtpp)
   ATP [cytoplasm] + H2O [cytoplasm] + Lead [cytoplasm] -> ADP [cytoplasm] + H+ [cytoplasm] + Lead [periplasm] + phosphate [cytoplasm]

199. Protoheme diffusion extracellular to periplasm (PHEMEtex)
   Protoheme [extracellular] <-> Protoheme [periplasm]

200. Heme transport via ABC system, periplasmatic (HEMEtipp)
   ATP [cytoplasm] + H2O [cytoplasm] + Protoheme [periplasm] -> ADP [cytoplasm] + H+ [cytoplasm] + Protoheme [cytoplasm] + phosphate [cytoplasm]

201. L-phenylalanine diffusion extracellular to periplasm (PHE_Ltex)
   L-phenylalanine [extracellular] <-> L-phenylalanine [periplasm]

202. L-phenylalanine reversible transport via proton symport, periplasmatic (PHEt2rpp)
   H+ [periplasm] + L-phenylalanine [periplasm] <-> H+ [cytoplasm] + L-phenylalanine [cytoplasm]

203. phosphate transport via ABC system, periplasmatic (PIabcpp)
   ATP [cytoplasm] + H2O [cytoplasm] + phosphate [periplasm] -> ADP [cytoplasm] + H+ [cytoplasm] + 2 phosphate [cytoplasm]

204. PIt7ir, periplasmatic (PIt7irpp)
   3 Sodium [periplasm] + phosphate [periplasm] -> 3 Sodium [cytoplasm] + phosphate [cytoplasm]

205. hydrogenphosphate diffusion extracellular to periplasm (PItex)
   phosphate [extracellular] <-> phosphate [periplasm]

206. (R)-Pantothenate diffusion extracellular to periplasm (PNTO_Rtex)
   (R)-Pantothenate [extracellular] <-> (R)-Pantothenate [periplasm]

207. Pantothenate sodium symporter, periplasmatic (PNTOt4pp)
   Sodium [periplasm] + (R)-Pantothenate [periplasm] -> Sodium [cytoplasm] + (R)-Pantothenate [cytoplasm]

208. Propionate transport via proton symport reversible, periplasmatic (PPAt2rpp)
   H+ [cytoplasm] + Propionate [cytoplasm] <-> H+ [periplasm] + Propionate [periplasm]

209. propionate diffusion extracellular to periplasm (PPAtex)
   Propionate [extracellular] <-> Propionate [periplasm]

210. Putrescine diffusion extracellular to periplasm (PTRCtex)
   Putrescine [extracellular] <-> Putrescine [periplasm]

211. Putrescine-ABC transport, periplasmatic (PTRCabcpp), EC 3.6.3.31
   ATP [cytoplasm] + H2O [cytoplasm] + Putrescine [periplasm] -> ADP [cytoplasm] + H+ [cytoplasm] + phosphate [cytoplasm] + Putrescine [cytoplasm]

212. R406 diffusion extracellular to periplasm (R406tex)
   R406 [extracellular] <-> R406 [periplasm]

213. R788 (Fostamatinib) diffusion extracellular to periplasm (R788tex)
   R788 (Fostamatinib) [extracellular] <-> R788 (Fostamatinib) [periplasm]

214. Riboflavin diffusion extracellular to periplasm (RIBFLVtex)
   Riboflavin [extracellular] <-> Riboflavin [periplasm]

215. riboflavin transport in via proton symport reversible, periplasmatic (RIBFLVt2rpp)
   H+ [periplasm] + Riboflavin [periplasm] <-> H+ [cytoplasm] + Riboflavin [cytoplasm]

216. D-ribose diffusion extracellular to periplasm (RIB_Dtex)
   D-ribose [extracellular] <-> D-ribose [periplasm]

217. D-ribose transport via ABC system, periplasmatic (RIBabcpp), EC 3.6.3.17
   ATP [cytoplasm] + H2O [cytoplasm] + D-ribose [periplasm] -> ADP [cytoplasm] + H+ [cytoplasm] + phosphate [cytoplasm] + D-ribose [cytoplasm]

218. D-ribose transport out via ABC system, periplasmatic (RIBABCtepp)
   ATP [cytoplasm] + H2O [cytoplasm] + D-ribose [cytoplasm] -> ADP [cytoplasm] + H+ [cytoplasm] + phosphate [cytoplasm] + D-ribose [periplasm]

219. Salicin diffusion extracellular to periplasm (SALCNtex)
   Salicin [extracellular] <-> Salicin [periplasm]

220. salicin transport via PEP:Pyr PTS, periplasmatic (SALCptspp)
   Phosphoenolpyruvate [cytoplasm] + Salicin [periplasm] -> Pyruvate [cytoplasm] + Salicin 6-phosphate [cytoplasm]

221. D-glucitol diffusion extracellular to periplasm (SBT_Dtex)
   D-glucitol [extracellular] <-> D-glucitol [periplasm]

222. D sorbitol transport via PEPPyr PTS, periplasmatic (SBTptspp)
   Phosphoenolpyruvate [cytoplasm] + D-glucitol [periplasm] -> Pyruvate [cytoplasm] + D-Sorbitol 6-phosphate [cytoplasm]

223. L-serine diffusion extracellular to periplasm (SER_Ltex)
   L-serine [extracellular] <-> L-serine [periplasm]

224. L-serine reversible transport via proton symport, periplasmatic (SERt2rpp)
   H+ [periplasm] + L-serine [periplasm] <-> H+ [cytoplasm] + L-serine [cytoplasm]

225. Siroheme diffusion extracellular to periplasm (SHEMEtex)
   Siroheme [extracellular] <-> Siroheme [periplasm]

226. Siroheme transport via ABC system, periplasmatic (SHEMEabcpp)
   ATP [cytoplasm] + H2O [cytoplasm] + Siroheme [periplasm] -> ADP [cytoplasm] + H+ [cytoplasm] + phosphate [cytoplasm] + Siroheme [cytoplasm]

227. sulfate diffusion extracellular to periplasm (SO4tex)
   sulfate [extracellular] <-> sulfate [periplasm]

228. sulfate transport in via proton symport, periplasmatic (SO4t2pp)
   H+ [periplasm] + sulfate [periplasm] <-> H+ [cytoplasm] + sulfate [cytoplasm]

229. Spermidine diffusion extracellular to periplasm (SPMDtex)
   Spermidine [extracellular] <-> Spermidine [periplasm]

230. spermidine transport via ABC system, periplasmatic (SPMDabcpp), EC 3.6.3.31
   ATP [cytoplasm] + H2O [cytoplasm] + Spermidine [periplasm] -> ADP [cytoplasm] + H+ [cytoplasm] + phosphate [cytoplasm] + Spermidine [cytoplasm]

231. Succinate diffusion extracellular to periplasm (SUCCtex)
   Succinate [extracellular] <-> Succinate [periplasm]

232. succinate transport via proton symport, periplasmatic (SUCCt2rpp)
   H+ [periplasm] + Succinate [periplasm] <-> H+ [cytoplasm] + Succinate [cytoplasm]

233. Sucrose diffusion extracellular to periplasm (SUCRtex)
   Sucrose [extracellular] <-> Sucrose [periplasm]

234. sucrose transport via PEP:Pyr PTS, periplasmatic (SUCptspp)
   Phosphoenolpyruvate [cytoplasm] + Sucrose [periplasm] -> Pyruvate [cytoplasm] + Sucrose 6-phosphate [cytoplasm]

235. sulfoacetate diffusion extracellular to periplasm (SULFACtex)
   sulfoacetate [extracellular] <-> sulfoacetate [periplasm]

236. sulfoacetate transport via ABC system, periplasmatic (SULFACabcpp)
   ATP [cytoplasm] + H2O [cytoplasm] + sulfoacetate [periplasm] -> ADP [cytoplasm] + H+ [cytoplasm] + phosphate [cytoplasm] + sulfoacetate [cytoplasm]

237. Taurine diffusion extracellular to periplasm (TAURtex)
   Taurine [extracellular] <-> Taurine [periplasm]

238. taurine transport via ABC system, periplasmatic (TAURabcpp), EC 3.6.3.36
   ATP [cytoplasm] + H2O [cytoplasm] + Taurine [periplasm] -> ADP [cytoplasm] + H+ [cytoplasm] + phosphate [cytoplasm] + Taurine [cytoplasm]

239. Thiamin diffusion extracellular to periplasm (THMtex)
   Thiamin [extracellular] <-> Thiamin [periplasm]

240. Thiamine Transport in via Proton Antiport, periplasmatic (THMt3pp)
   H+ [cytoplasm] + Thiamin [periplasm] <-> H+ [periplasm] + Thiamin [cytoplasm]

241. L-threonine diffusion extracellular to periplasm (THR_Ltex)
   L-threonine [extracellular] <-> L-threonine [periplasm]

242. L-threonine reversible transport via proton symport, periplasmatic (THRt2rpp)
   H+ [periplasm] + L-threonine [periplasm] <-> H+ [cytoplasm] + L-threonine [cytoplasm]

243. Thymidine diffusion extracellular to periplasm (THYMDtex)
   Thymidine [extracellular] <-> Thymidine [periplasm]

244. Thymidine Transport in via Proton Symport Reversible, periplasmatic (THMDt2rpp)
   H+ [periplasm] + Thymidine [periplasm] <-> H+ [cytoplasm] + Thymidine [cytoplasm]

245. Trehalose diffusion extracellular to periplasm (TREtex)
   Trehalose [extracellular] <-> Trehalose [periplasm]

246. trehalose transport via PEP:Pyr PTS, periplasmatic (TREptspp), EC 2.7.1.69
   Phosphoenolpyruvate [cytoplasm] + Trehalose [periplasm] -> Pyruvate [cytoplasm] + alpha,alpha-Trehalose 6-phosphate [cytoplasm]

247. L-tryptophan diffusion extracellular to periplasm (TRP_Ltex)
   L-tryptophan [extracellular] <-> L-tryptophan [periplasm]

248. L-tryptophan reversible transport via proton symport, periplasmatic (TRPt2rpp)
   H+ [periplasm] + L-tryptophan [periplasm] <-> H+ [cytoplasm] + L-tryptophan [cytoplasm]

249. tetradecanoate (n-C14:0) diffusion extracellular to periplasm (TTDCAtex)
   tetradecanoate (n-C14:0) [extracellular] <-> tetradecanoate (n-C14:0) [periplasm]

250. Tetradecanoate transport via proton symport, periplasmatic (TTDCAt2pp)
   H+ [periplasm] + tetradecanoate (n-C14:0) [periplasm] -> H+ [cytoplasm] + tetradecanoate (n-C14:0) [cytoplasm]

251. L-tyrosine diffusion extracellular to periplasm (TYR_Ltex)
   L-tyrosine [extracellular] <-> L-tyrosine [periplasm]

252. L-tyrosine reversible transport via proton symport, periplasmatic (TYRt2rpp)
   H+ [periplasm] + L-tyrosine [periplasm] <-> H+ [cytoplasm] + L-tyrosine [cytoplasm]

253. L-valine diffusion extracellular to periplasm (VAL_Ltex)
   L-valine [extracellular] <-> L-valine [periplasm]

254. L-valine transport via ABC system, periplasmatic (VALabcpp)
   ATP [cytoplasm] + H2O [cytoplasm] + L-valine [periplasm] -> ADP [cytoplasm] + H+ [cytoplasm] + phosphate [cytoplasm] + L-valine [cytoplasm]

255. L-valine reversible transport via proton symport, periplasmatic (VALt2rpp)
   H+ [periplasm] + L-valine [periplasm] <-> H+ [cytoplasm] + L-valine [cytoplasm]

256. Xanthine diffusion extracellular to periplasm (XANtex)
   Xanthine [extracellular] <-> Xanthine [periplasm]

257. xanthine transport in via proton symport, periplasmatic (XANt2pp)
   H+ [periplasm] + Xanthine [periplasm] -> H+ [cytoplasm] + Xanthine [cytoplasm]

258. Zinc diffusion extracellular to periplasm (ZN2tex)
   Zinc [extracellular] <-> Zinc [periplasm]

259. zinc transport via ABC system, periplasmatic (ZNabcpp), EC 3.6.3.5
   ATP [cytoplasm] + H2O [cytoplasm] + Zinc [periplasm] -> ADP [cytoplasm] + H+ [cytoplasm] + phosphate [cytoplasm] + Zinc [cytoplasm]